RNA processing > messenger ribonucleoparticle (mRNP) export
Tarenaya hassleriana, MapMan bin assignment (PLAZA 5.0)

Identifier: 16.10
Parent bin: RNA processing
Child terms with annotated genes: RNA processing > messenger ribonucleoparticle (mRNP) export > TREX/THO mRNP trafficking complex (25); RNA processing > messenger ribonucleoparticle (mRNP) export > TREX-2 mRNP trafficking complex (10); RNA processing > messenger ribonucleoparticle (mRNP) export > mRNP remodeling (3)

RNA processing > messenger ribonucleoparticle (mRNP) export > TREX/THO mRNP trafficking complex (25):
- THA.LOC104798662
- THA.LOC104799232
- THA.LOC104799394
- THA.LOC104805331
- THA.LOC104807876
- THA.LOC104811694
- THA.LOC104812571
- THA.LOC104813462
- THA.LOC104814631
- THA.LOC104815118
- THA.LOC104816286
- THA.LOC104816304
- THA.LOC104818068
- THA.LOC104820896
- THA.LOC104822306
- THA.LOC104822853
- THA.LOC104823246
- THA.LOC104823255
- THA.LOC104823841
- THA.LOC104824102
- THA.LOC104824107
- THA.LOC104825180
- THA.LOC104825570
- THA.LOC104826748
- THA.LOC104827008

RNA processing > messenger ribonucleoparticle (mRNP) export > TREX-2 mRNP trafficking complex (10):
THA.LOC104820025, THA.LOC104819845, THA.LOC104823782, THA.LOC104818830, THA.LOC104824248, THA.LOC104809997, THA.LOC104821257, THA.LOC104824197, THA.LOC104805767, THA.LOC109116495

RNA processing > messenger ribonucleoparticle (mRNP) export > mRNP remodeling (3):
- THA.LOC104805142
- THA.LOC104805269
- THA.LOC104822690
